Organism: Gallaecimonas xiamenensis 3-C-1. Proteins placed by automatic annotation (unreviewed entries).

Other members. Genes: tyrA (B3C1_04070, K2J1D0)

Pathway: L-tyrosine biosynthesis (amino-acid biosynthesis) in Gallaecimonas xiamenensis 3-C-1.
